Organism: Chara braunii
Source: MapMan bin assignment (PLAZA 5.0)

Genes assigned to this bin (6):
CBR_g29961, CBR_g29962, CBR_g41200, CBR_g50423, CBR_g50425, CBR_g84230

MapMan bin: Solute transport > carrier-mediated transport > BART superfamily > AEC family > auxin efflux transporter (PIN)
Identifier: 24.2.5.2.1
Parent bin: Solute transport > carrier-mediated transport > BART superfamily > AEC family
